Organism: Edaphosphingomonas haloaromaticamans. Proteins placed by automatic annotation (unreviewed entries).

Member: 5-amino-6-(D-ribitylamino)uracil--L-tyrosine 4-hydroxyphenyl transferase (EC 2.5.1.147); 7,8-didemethyl-8-hydroxy-5-deazariboflavin synthase (EC 4.3.1.32). Genes: mqnE (BHE75_02369, A0A1S1HFX1)
  5-amino-6-(D-ribitylamino)uracil + L-tyrosine + S-adenosyl-L-methionine = 5-amino-5-(4-hydroxybenzyl)-6-(D-ribitylimino)-5,6-dihydrouracil + 2-iminoacetate + 5'-deoxyadenosine + L-methionine + H(+) [RHEA:55200]
  5-amino-5-(4-hydroxybenzyl)-6-(D-ribitylimino)-5,6-dihydrouracil + S-adenosyl-L-methionine = 7,8-didemethyl-8-hydroxy-5-deazariboflavin + 5'-deoxyadenosine + L-methionine + NH4(+) + H(+) [RHEA:55204]

Pathway: coenzyme F0 biosynthesis (cofactor biosynthesis) in Edaphosphingomonas haloaromaticamans.
